# Virion - Ebolavirus, Lyssavirus and Morbillivirus - Myotis davidii (David's myotis)
KEGG pathway myd03265
Organism: Myotis davidii (David's myotis) (Eukaryotes > Animals > Mammals > Chiroptera)
Genes are placed on KEGG's reference pathway by orthology. The organism may not use every step.
Class: Genetic Information Processing > Information processing in viruses

Genes
NGFR (102774816): nerve growth factor receptor [K02583]
102761602: membrane cofactor protein [K04007]
102762738: membrane cofactor protein [K04007]
107184836: membrane cofactor protein [K04007]
107184837: membrane cofactor protein [K04007]
CHRNA1 (102762156): nicotinic acetylcholine receptor alpha-1 [K04803]
NCAM1 (102755886): neural cell adhesion molecule 1 [K06491]
NCAM2 (102772263): neural cell adhesion molecule 2 [K06491]
SLAMF1 (102759226): signaling lymphocytic activation molecule family member 1 [K06536]
CD209 (102758857): CD209 antigen-like protein 2 [K06563]
NECTIN4 (102773156): nectin cell adhesion molecule 4 [K06593]
102775381: asialoglycoprotein receptor 1 [K10063]
NPC1 (102773675): NPC intracellular cholesterol transporter 1 [K12385]
102754992: low affinity immunoglobulin gamma Fc region receptor II [K12560]
